Organism: Danio rerio

Receptors in cell-cell communication lists:
- robo1: listed by ConnectomeDB2025; inferred from the human pair; PMID 12504588
- [this ligand]: listed by ConnectomeDB2025; inferred from the human pair; PMID 12504588

Ligand: robo2